Organism: Avicennia marina
Source: MapMan bin assignment (PLAZA 5.0)

Genes assigned to this bin (2):
- MSTRG.27501
- MSTRG.8120

MapMan bin: External stimuli response > virus > virus infection > resistance factor (BTR1)
Identifier: 26.11.3.2
Parent bin: External stimuli response > virus > virus infection
